Organism: Geococcyx californianus. Proteins placed by automatic annotation (unreviewed entries).

Sub-pathway: (R)-noradrenaline from dopamine
Step 1 of 1: dopamine beta-monooxygenase (EC 1.14.17.1). Genes: Dbh (GEOCAL_R10314, A0A7K4J9Y9)
  dopamine + 2 L-ascorbate + O2 = (R)-noradrenaline + 2 monodehydro-L-ascorbate radical + H2O [RHEA:19117]

Pathway: (R)-noradrenaline biosynthesis (catecholamine biosynthesis) in Geococcyx californianus.
